MapMan bin: Amino acid metabolism > biosynthesis > pyruvate family > pyruvate-derived amino acids > leucine > isopropylmalate isomerase heterodimer
Species: Brassica oleracea
Database: MapMan bin assignment (PLAZA 5.0)
Identifier: 4.1.3.2.5.2
Parent bin: Amino acid metabolism > biosynthesis > pyruvate family > pyruvate-derived amino acids > leucine
Child terms with annotated genes: Amino acid metabolism > biosynthesis > pyruvate family > pyruvate-derived amino acids > leucine > isopropylmalate isomerase heterodimer > large subunit (2); Amino acid metabolism > biosynthesis > pyruvate family > pyruvate-derived amino acids > leucine > isopropylmalate isomerase heterodimer > small subunit (3)

Amino acid metabolism > biosynthesis > pyruvate family > pyruvate-derived amino acids > leucine > isopropylmalate isomerase heterodimer > large subunit (2):
BolC4t25824H, BolC8t47666H

Amino acid metabolism > biosynthesis > pyruvate family > pyruvate-derived amino acids > leucine > isopropylmalate isomerase heterodimer > small subunit (3):
BolC4t22055H, BolC3t15222H, BolC4t22054H
